MapMan bin: Secondary metabolism > terpenoids > methylerythritol phosphate (MEP) pathway > 1-deoxy-D-xylulose 5-phosphate synthase (DXS)
Species: Phyllostachys edulis
Database: MapMan bin assignment (PLAZA 5.0)
Identifier: 9.1.2.2
Parent bin: Secondary metabolism > terpenoids > methylerythritol phosphate (MEP) pathway

Genes assigned to this bin (9):
PH02Gene12161, PH02Gene18228, PH02Gene22727, PH02Gene26517, PH02Gene28181, PH02Gene29284, PH02Gene40786, PH02Gene43683, PH02Gene46659
